Organism: Sorghum bicolor
Source: SorghumCyc 1.0.1 (computationally predicted pathway/genome database)

Steps:
1. a triacylglycerol + H2O => a diacylglycerol + a fatty acid (EC 3.1.1.3)
   enzyme: triacylglycerol lipase, putative, expressed, encoded by Sb03g009750.1 (SB03G009750.1), Sb03g028110.1 (SB03G028110.1), Sb03g033060.1 (SB03G033060.1), Sb03g042830.1 (SB03G042830.1), Sb09g004600.1 (SB09G004600.1), Sb06g020820.1 (SB06G020820.1), Sb06g022160.1 (SB06G022160.1), Sb04g011180.1 (SB04G011180.1), Sb04g019260.1 (SB04G019260.1)
   enzyme: triacylglycerol lipase, putative, encoded by Sb03g012710.1 (SB03G012710.1), Sb02g012610.1 (SB02G012610.1), Sb01g002300.1 (SB01G002300.1), Sb02g035110.1 (SB02G035110.1), Sb02g035100.1 (SB02G035100.1), Sb02g035090.1 (SB02G035090.1), Sb08g017740.1 (SB08G017740.1), Sb05g025990.1 (SB05G025990.1), Sb04g035000.1 (SB04G035000.1)
   enzyme: peroxidase 47 precursor, putative, encoded by Sb03g016510.1 (SB03G016510.1)
   enzyme: amino acid permease 6, putative, expressed, encoded by Sb03g029630.1 (SB03G029630.1), Sb03g029640.1 (SB03G029640.1), Sb03g029680.1 (SB03G029680.1), Sb03g032660.1 (SB03G032660.1), Sb03g041580.1 (SB03G041580.1), Sb03g041590.1 (SB03G041590.1), Sb03g041840.1 (SB03G041840.1), Sb03g042840.1 (SB03G042840.1), Sb03g042850.1 (SB03G042850.1), Sb03g046400.1 (SB03G046400.1), Sb02g002440.1 (SB02G002440.1), Sb1306s002010.1 (SB1306S002010.1), Sb10g004170.1 (SB10G004170.1), Sb10g021250.1 (SB10G021250.1), Sb10g021260.1 (SB10G021260.1), Sb10g021270.1 (SB10G021270.1), Sb10g021980.1 (SB10G021980.1), Sb10g021990.1 (SB10G021990.1), Sb10g022010.1 (SB10G022010.1), Sb09g001420.1 (SB09G001420.1), Sb09g019276.1 (SB09G019276.1), Sb09g020790.1 (SB09G020790.1), Sb09g029220.1 (SB09G029220.1), Sb09g029230.1 (SB09G029230.1), Sb08g004810.1 (SB08G004810.1), Sb08g004960.1 (SB08G004960.1), Sb08g004980.1 (SB08G004980.1), Sb08g004990.1 (SB08G004990.1), Sb08g005000.1 (SB08G005000.1), Sb08g005010.1 (SB08G005010.1), Sb08g005660.1 (SB08G005660.1), Sb07g007570.1 (SB07G007570.1), Sb07g025690.1 (SB07G025690.1), Sb06g019660.1 (SB06G019660.1), Sb06g031530.1 (SB06G031530.1), Sb05g005980.1 (SB05G005980.1), Sb05g006010.1 (SB05G006010.1), Sb05g013160.1 (SB05G013160.1), Sb01g034810.1 (SB01G034810.1), Sb04g029540.1 (SB04G029540.1), Sb03g003410.1 (SB03G003410.1)
   enzyme: triacylglycerol Lipase, putative, expressed, encoded by Sb03g045220.1 (SB03G045220.1), Sb02g042310.1 (SB02G042310.1), Sb09g018520.1 (SB09G018520.1), Sb05g025890.1 (SB05G025890.1), Sb01g035450.1 (SB01G035450.1), Sb01g035450.2 (SB01G035450.2)
   enzyme: acetyltransferase, GNAT family protein, encoded by Sb03g046970.1 (SB03G046970.1)
   enzyme: calmodulin-binding heat-shock protein, putative, expressed, encoded by Sb02g012330.1 (SB02G012330.1), Sb02g033330.1 (SB02G033330.1), Sb10g009250.1 (SB10G009250.1)
   enzyme: EDS1-like protein, putative, expressed, encoded by Sb02g024030.1 (SB02G024030.1)
   enzyme: lipase, encoded by Sb10g030570.2 (SB10G030570.2), Sb10g030570.1 (SB10G030570.1), Sb10g030560.1 (SB10G030560.1), Sb10g030550.1 (SB10G030550.1), Sb10g030540.1 (SB10G030540.1), Sb10g030530.1 (SB10G030530.1), Sb10g027580.1 (SB10G027580.1), Sb10g026470.1 (SB10G026470.1), Sb10g025850.1 (SB10G025850.1), Sb10g025030.1 (SB10G025030.1), Sb10g025020.1 (SB10G025020.1), Sb10g024910.1 (SB10G024910.1), Sb10g024300.1 (SB10G024300.1), Sb10g022150.1 (SB10G022150.1), Sb10g020950.1 (SB10G020950.1), Sb10g020940.1 (SB10G020940.1), Sb10g009310.1 (SB10G009310.1), Sb10g009170.1 (SB10G009170.1), Sb10g009160.1 (SB10G009160.1), Sb10g009150.1 (SB10G009150.1), Sb10g009140.1 (SB10G009140.1), Sb10g008190.1 (SB10G008190.1), Sb10g005300.1 (SB10G005300.1), Sb10g003930.1 (SB10G003930.1), Sb10g003900.1 (SB10G003900.1), Sb10g003890.2 (SB10G003890.2), Sb10g003890.1 (SB10G003890.1), Sb10g003420.1 (SB10G003420.1), Sb10g003340.1 (SB10G003340.1), Sb10g000370.1 (SB10G000370.1), Sb09g025780.1 (SB09G025780.1), Sb09g023010.1 (SB09G023010.1), Sb09g021250.1 (SB09G021250.1), Sb09g020670.1 (SB09G020670.1), Sb09g020120.1 (SB09G020120.1), Sb09g018060.1 (SB09G018060.1), Sb09g006600.1 (SB09G006600.1), Sb09g006590.1 (SB09G006590.1), Sb09g006580.1 (SB09G006580.1), Sb09g006570.1 (SB09G006570.1), Sb09g006550.4 (SB09G006550.4), Sb09g006550.3 (SB09G006550.3), Sb09g006550.2 (SB09G006550.2), Sb09g006550.1 (SB09G006550.1), Sb09g001430.1 (SB09G001430.1), Sb08g021590.1 (SB08G021590.1), Sb08g018530.1 (SB08G018530.1), Sb08g007150.2 (SB08G007150.2), Sb08g007150.1 (SB08G007150.1), Sb08g000200.1 (SB08G000200.1), Sb07g023530.1 (SB07G023530.1), Sb07g001270.1 (SB07G001270.1), Sb06g026120.1 (SB06G026120.1), Sb06g025290.1 (SB06G025290.1), Sb06g025280.1 (SB06G025280.1), Sb06g025270.1 (SB06G025270.1), Sb06g022280.1 (SB06G022280.1), Sb06g022270.1 (SB06G022270.1), Sb06g021990.1 (SB06G021990.1), Sb06g019980.1 (SB06G019980.1), Sb05g000210.1 (SB05G000210.1), Sb05g000200.1 (SB05G000200.1), Sb04g037130.1 (SB04G037130.1), Sb04g032270.1 (SB04G032270.1), Sb04g032260.2 (SB04G032260.2), Sb04g032260.1 (SB04G032260.1), Sb04g028830.1 (SB04G028830.1), Sb04g028740.1 (SB04G028740.1), Sb04g028730.1 (SB04G028730.1), Sb04g028415.2 (SB04G028415.2), Sb04g028415.1 (SB04G028415.1), Sb04g026060.2 (SB04G026060.2), Sb04g026060.1 (SB04G026060.1), Sb04g022180.1 (SB04G022180.1), Sb04g010100.1 (SB04G010100.1), Sb04g009090.1 (SB04G009090.1), Sb04g006070.1 (SB04G006070.1), Sb04g006050.1 (SB04G006050.1), Sb04g005970.1 (SB04G005970.1), Sb04g001560.1 (SB04G001560.1), Sb04g000310.1 (SB04G000310.1), Sb03g046440.1 (SB03G046440.1), Sb03g039170.1 (SB03G039170.1), Sb03g039160.1 (SB03G039160.1), Sb03g038590.1 (SB03G038590.1), Sb03g034560.1 (SB03G034560.1), Sb03g033460.1 (SB03G033460.1), Sb03g031560.2 (SB03G031560.2), Sb03g031560.1 (SB03G031560.1), Sb03g029590.1 (SB03G029590.1), Sb03g029580.1 (SB03G029580.1), Sb03g027770.1 (SB03G027770.1), Sb03g026750.1 (SB03G026750.1), Sb03g022580.1 (SB03G022580.1), Sb03g013040.1 (SB03G013040.1), Sb03g012970.1 (SB03G012970.1), Sb03g009300.1 (SB03G009300.1), Sb03g001880.1 (SB03G001880.1), Sb03g001870.1 (SB03G001870.1), Sb03g001860.1 (SB03G001860.1), Sb03g001850.1 (SB03G001850.1), Sb03g001840.1 (SB03G001840.1), Sb03g001830.1 (SB03G001830.1), Sb03g001820.1 (SB03G001820.1), Sb03g001810.1 (SB03G001810.1), Sb03g001670.1 (SB03G001670.1), Sb03g001650.1 (SB03G001650.1), Sb03g001320.1 (SB03G001320.1), Sb02g042280.1 (SB02G042280.1), Sb02g040950.1 (SB02G040950.1), Sb02g040940.1 (SB02G040940.1), Sb02g040890.1 (SB02G040890.1), Sb02g036570.1 (SB02G036570.1), Sb02g031310.1 (SB02G031310.1), Sb02g019550.1 (SB02G019550.1), Sb02g012990.1 (SB02G012990.1), Sb02g009720.1 (SB02G009720.1), Sb02g002870.1 (SB02G002870.1), Sb02g002860.1 (SB02G002860.1), Sb01g050600.1 (SB01G050600.1), Sb01g042500.1 (SB01G042500.1), Sb01g042490.1 (SB01G042490.1), Sb01g039360.1 (SB01G039360.1), Sb01g037330.1 (SB01G037330.1), Sb01g028940.1 (SB01G028940.1), Sb01g027030.1 (SB01G027030.1), Sb01g026550.1 (SB01G026550.1), Sb01g026440.1 (SB01G026440.1), Sb01g021130.1 (SB01G021130.1), Sb01g020000.1 (SB01G020000.1), Sb01g016580.1 (SB01G016580.1), Sb01g015890.1 (SB01G015890.1), Sb01g015860.1 (SB01G015860.1), Sb01g011850.1 (SB01G011850.1), Sb01g000430.1 (SB01G000430.1)
   enzyme: triacylglycerol lipase, encoded by Sb10g011830.1 (SB10G011830.1), Sb09g000320.1 (SB09G000320.1), Sb08g002330.1 (SB08G002330.1), Sb08g002310.1 (SB08G002310.1), Sb07g002590.1 (SB07G002590.1), Sb06g030040.1 (SB06G030040.1), Sb06g001450.1 (SB06G001450.1), Sb05g001300.1 (SB05G001300.1), Sb05g001260.1 (SB05G001260.1), Sb04g034200.1 (SB04G034200.1), Sb04g023550.1 (SB04G023550.1), Sb03g036420.1 (SB03G036420.1), Sb03g034420.1 (SB03G034420.1), Sb03g030340.1 (SB03G030340.1), Sb03g026470.1 (SB03G026470.1), Sb03g005080.1 (SB03G005080.1), Sb02g008650.1 (SB02G008650.1), Sb01g046580.2 (SB01G046580.2), Sb01g046580.1 (SB01G046580.1), Sb01g043470.1 (SB01G043470.1), Sb01g035480.1 (SB01G035480.1), Sb01g013680.1 (SB01G013680.1), Sb01g013670.1 (SB01G013670.1), Sb01g008670.1 (SB01G008670.1), Sb01g006980.1 (SB01G006980.1), Sb01g006080.1 (SB01G006080.1), Sb01g002630.1 (SB01G002630.1), Sb01g000540.1 (SB01G000540.1)
   enzyme: lipase family protein, encoded by Sb01g010325.1 (SB01G010325.1)
   enzyme: lipase, putative, expressed, encoded by Sb10g007020.1 (SB10G007020.1), Sb09g004130.1 (SB09G004130.1), Sb06g031330.1 (SB06G031330.1), Sb04g034230.1 (SB04G034230.1)
   enzyme: triacylglycerol lipase like protein, putative, encoded by Sb01g028880.1 (SB01G028880.1), Sb07g003150.1 (SB07G003150.1), Sb04g033150.1 (SB04G033150.1)
   enzyme: DAD1, putative, encoded by Sb05g002750.1 (SB05G002750.1)
   enzyme: phytoalexin-deficient 4-1 protein, putative, expressed, encoded by Sb05g005970.1 (SB05G005970.1)
2. a diacylglycerol + H2O => 2-monoacylglycerol + a fatty acid (EC 3.1.1.-)
   no enzyme is linked to this step in the database
3. 2-monoacylglycerol => 1-monoacylglycerol (spontaneous)
4. H2O + 1-monoacylglycerol => a fatty acid + glycerol (EC 3.1.1.23)
   enzyme: monoglyceride lipase, putative, encoded by Sb10g005300.1 (SB10G005300.1), Sb09g018060.1 (SB09G018060.1), Sb08g000200.1 (SB08G000200.1), Sb05g000210.1 (SB05G000210.1), Sb05g000200.1 (SB05G000200.1), Sb03g039170.1 (SB03G039170.1), Sb03g039160.1 (SB03G039160.1), Sb03g031560.2 (SB03G031560.2), Sb03g031560.1 (SB03G031560.1), Sb03g013040.1 (SB03G013040.1), Sb03g012970.1 (SB03G012970.1), Sb02g036570.1 (SB02G036570.1), Sb01g026550.1 (SB01G026550.1)

Genes (244): Sb03g009750.1, Sb03g012710.1, Sb03g016510.1, Sb03g028110.1, Sb03g029630.1, Sb03g029640.1, Sb03g029680.1, Sb03g032660.1, Sb03g033060.1, Sb03g041580.1, Sb03g041590.1, Sb03g041840.1, Sb03g042830.1, Sb03g042840.1, Sb03g042850.1, Sb03g045220.1, Sb03g046400.1, Sb03g046970.1, Sb02g002440.1, Sb02g012330.1, Sb02g012610.1, Sb02g024030.1, Sb02g033330.1, Sb02g042310.1, Sb01g002300.1, Sb10g030570.2, Sb10g030570.1, Sb10g030560.1, Sb10g030550.1, Sb10g030540.1, Sb10g030530.1, Sb10g027580.1, Sb10g026470.1, Sb10g025850.1, Sb10g025030.1, Sb10g025020.1, Sb10g024910.1, Sb10g024300.1, Sb10g022150.1, Sb10g020950.1, Sb10g020940.1, Sb10g011830.1, Sb10g009310.1, Sb10g009170.1, Sb10g009160.1, Sb10g009150.1, Sb10g009140.1, Sb10g008190.1, Sb10g005300.1, Sb10g003930.1, Sb10g003900.1, Sb10g003890.2, Sb10g003890.1, Sb10g003420.1, Sb10g003340.1, Sb10g000370.1, Sb09g025780.1, Sb09g023010.1, Sb09g021250.1, Sb09g020670.1, Sb09g020120.1, Sb09g018060.1, Sb09g006600.1, Sb09g006590.1, Sb09g006580.1, Sb09g006570.1, Sb09g006550.4, Sb09g006550.3, Sb09g006550.2, Sb09g006550.1, Sb09g001430.1, Sb09g000320.1, Sb08g021590.1, Sb08g018530.1, Sb08g007150.2, Sb08g007150.1, Sb08g002330.1, Sb08g002310.1, Sb08g000200.1, Sb07g023530.1, Sb07g002590.1, Sb07g001270.1, Sb06g030040.1, Sb06g026120.1, Sb06g025290.1, Sb06g025280.1, Sb06g025270.1, Sb06g022280.1, Sb06g022270.1, Sb06g021990.1, Sb06g019980.1, Sb06g001450.1, Sb01g010325.1, Sb05g001300.1, Sb05g001260.1, Sb05g000210.1, Sb05g000200.1, Sb04g037130.1, Sb04g034200.1, Sb04g032270.1, Sb04g032260.2, Sb04g032260.1, Sb04g028830.1, Sb04g028740.1, Sb04g028730.1, Sb04g028415.2, Sb04g028415.1, Sb04g026060.2, Sb04g026060.1, Sb04g023550.1, Sb04g022180.1, Sb04g010100.1, Sb04g009090.1, Sb04g006070.1, Sb04g006050.1, Sb04g005970.1, Sb04g001560.1, Sb04g000310.1, Sb03g046440.1, Sb03g039170.1, Sb03g039160.1, Sb03g038590.1, Sb03g036420.1, Sb03g034560.1, Sb03g034420.1, Sb03g033460.1, Sb03g031560.2, Sb03g031560.1, Sb03g030340.1, Sb03g029590.1, Sb03g029580.1, Sb03g027770.1, Sb03g026750.1, Sb03g026470.1, Sb03g022580.1, Sb03g013040.1, Sb03g012970.1, Sb03g009300.1, Sb03g005080.1, Sb03g001880.1, Sb03g001870.1, Sb03g001860.1, Sb03g001850.1, Sb03g001840.1, Sb03g001830.1, Sb03g001820.1, Sb03g001810.1, Sb03g001670.1, Sb03g001650.1, Sb03g001320.1, Sb02g042280.1, Sb02g040950.1, Sb02g040940.1, Sb02g040890.1, Sb02g036570.1, Sb02g035110.1, Sb02g035100.1, Sb02g035090.1, Sb02g031310.1, Sb02g019550.1, Sb02g012990.1, Sb02g009720.1, Sb02g008650.1, Sb02g002870.1, Sb02g002860.1, Sb01g050600.1, Sb01g046580.2, Sb01g046580.1, Sb01g043470.1, Sb01g042500.1, Sb01g042490.1, Sb01g039360.1, Sb01g037330.1, Sb01g035480.1, Sb01g028940.1, Sb01g027030.1, Sb01g026550.1, Sb01g026440.1, Sb01g021130.1, Sb01g020000.1, Sb01g016580.1, Sb01g015890.1, Sb01g015860.1, Sb01g013680.1, Sb01g013670.1, Sb01g011850.1, Sb01g008670.1, Sb01g006980.1, Sb01g006080.1, Sb01g002630.1, Sb01g000540.1, Sb01g000430.1, Sb1306s002010.1, Sb10g004170.1, Sb10g007020.1, Sb10g009250.1, Sb10g021250.1, Sb10g021260.1, Sb10g021270.1, Sb10g021980.1, Sb10g021990.1, Sb10g022010.1, Sb09g001420.1, Sb09g004130.1, Sb09g004600.1, Sb09g018520.1, Sb09g019276.1, Sb09g020790.1, Sb01g028880.1, Sb09g029220.1, Sb09g029230.1, Sb08g004810.1, Sb08g004960.1, Sb08g004980.1, Sb08g004990.1, Sb08g005000.1, Sb08g005010.1, Sb08g005660.1, Sb08g017740.1, Sb07g003150.1, Sb07g007570.1, Sb07g025690.1, Sb06g019660.1, Sb06g020820.1, Sb06g022160.1, Sb06g031330.1, Sb06g031530.1, Sb05g002750.1, Sb05g005970.1, Sb05g005980.1, Sb05g006010.1, Sb05g013160.1, Sb01g034810.1, Sb05g025890.1, Sb05g025990.1, Sb01g035450.1, Sb01g035450.2, Sb04g011180.1, Sb04g019260.1, Sb04g029540.1, Sb04g033150.1, Sb04g034230.1, Sb04g035000.1, Sb03g003410.1

This is the pathway triacylglycerol degradation

Identifier: LIPAS-PWY
Synonyms: triacylglyceride degradation; triacylglycerol hydrolysis; lipolysis
Pathway class: Fatty Acid and Lipids Degradation
Expected taxonomic range: Eukaryota; Bacteria; Archaea
Evidence: computational
